Protein export - Corynebacterium xerosis
KEGG pathway cxe03060
Organism: Corynebacterium xerosis (Prokaryotes > Bacteria > Actinomycetota > Corynebacterium)
The steps and any description are KEGG's general ones. This genome's genes are matched to them by orthology.
Only part of this genome's gene assignments is listed here.
Class: Genetic Information Processing > Folding, sorting and degradation

The protein export is the active transport of proteins from the cytoplasm to the exterior of the cell, or to the periplasmic compartment in Gram-negative bacteria. The sec dependent pathway is the general protein export system that transports newly synthesized proteins into or across the cell membrane. The translocation channel is formed from a conserved trimeric membrane protein complex, called the Sec61/SecY complex. The twin-arginine translocation (Tat) pathway is another protein transport system that transports folded proteins in bacteria, archaea, and chloroplasts. Many Tat systems comprise three functionally different membrane proteins, TatA, TatB, and TatC, but TatA and TatE seem to have overlapping functions, with TatA having by far the more important role.

Genes:
- ffs (FOB82_06350): signal recognition particle 4.5S RNA [K01983]
- secA (FOB82_08130): preprotein translocase subunit SecA [K03070; EC 7.4.2.8]
- secA2 (FOB82_12750): preprotein translocase subunit SecA [K03070; EC 7.4.2.8]
- secD (FOB82_11755): preprotein translocase subunit SecD [K03072]
- secE (FOB82_07110): preprotein translocase subunit SecE [K03073]
- secF (FOB82_11760): preprotein translocase subunit SecF [K03074]
- secG (FOB82_12065): preprotein translocase subunit SecG [K03075]
- secY (FOB82_07360): preprotein translocase subunit SecY [K03076]
- lepB (FOB82_10815): signal peptidase I [K03100; EC 3.4.21.89]
- lspA (FOB82_00625): signal peptidase II [K03101; EC 3.4.23.36]
- ftsY (FOB82_10700): fused signal recognition particle receptor [K03110]
- tatA (FOB82_12445): sec-independent protein translocase protein TatA [K03116]
- tatC (FOB82_12450): sec-independent protein translocase protein TatC [K03118]
- yajC (FOB82_11750): preprotein translocase subunit YajC [K03210]
- yidC (FOB82_05140): YidC/Oxa1 family membrane protein insertase [K03217]
- yidC (FOB82_05400): YidC/Oxa1 family membrane protein insertase [K03217]
